Glycolysis in Poecilia formosa

Class: Carbohydrate degradation. Proteins placed by automatic annotation (unreviewed entries).

Sub-pathway: D-glyceraldehyde 3-phosphate and glycerone phosphate from D-glucose
Step 1 of 4: hexokinase (EC 2.7.1.1); glucokinase (EC 2.7.1.2). Genes: ENSPFOG00000000953.1 (A0A087X547), ENSPFOG00000014096.2 (A0A087Y8D3), ENSPFOG00000015650.1 (A0A087YD78), ENSPFOG00000015937.1 (A0A087YDA3)
  D-glucose + ATP = D-glucose 6-phosphate + ADP + H(+) [RHEA:17825]
  a D-hexose + ATP = a D-hexose 6-phosphate + ADP + H(+) [RHEA:22740]
Step 1 of 4: hexokinase (EC 2.7.1.1); glucokinase (EC 2.7.1.2). Genes: ENSPFOG00000002396.1 (A0A087XBK2), ENSPFOG00000003316.2 (A0A087XBN9), ENSPFOG00000005657.2 (A0A087XIH3)
  D-glucose + ATP = D-glucose 6-phosphate + ADP + H(+) [RHEA:17825]
  a D-hexose + ATP = a D-hexose 6-phosphate + ADP + H(+) [RHEA:22740]
  D-fructose + ATP = D-fructose 6-phosphate + ADP + H(+) [RHEA:16125]
Step 1 of 4: hexokinase (EC 2.7.1.1); glucokinase (EC 2.7.1.2); mannokinase (EC 2.7.1.7). Genes: ENSPFOG00000014781.1 (A0A087Y9Z3)
  D-glucose + ATP = D-glucose 6-phosphate + ADP + H(+) [RHEA:17825]
  a D-hexose + ATP = a D-hexose 6-phosphate + ADP + H(+) [RHEA:22740]
  D-fructose + ATP = D-fructose 6-phosphate + ADP + H(+) [RHEA:16125]
  D-mannose + ATP = D-mannose 6-phosphate + ADP + H(+) [RHEA:11028]
Step 2 of 4: glucose-6-phosphate isomerase (EC 5.3.1.9). Genes: pgi (A0A087X4L8)
  alpha-D-glucose 6-phosphate = beta-D-fructose 6-phosphate [RHEA:11816]
Step 3 of 4: 6-phosphofructokinase (EC 2.7.1.11). Genes: ENSPFOG00000000166.2 (A0A087X350), ENSPFOG00000010182.2 (A0A087XX69), ENSPFOG00000010806.2 (A0A087Y0B9), ENSPFOG00000011598.2 (A0A087Y148), ENSPFOG00000013028.2 (A0A087Y576), ENSPFOG00000013294.1 (A0A087Y630)
  beta-D-fructose 6-phosphate + ATP = beta-D-fructose 1,6-bisphosphate + ADP + H(+) [RHEA:16109]
Step 4 of 4: fructose-bisphosphate aldolase (EC 4.1.2.13). Genes: ENSPFOG00000003015.2 (A0A087XB41), ENSPFOG00000004207.1 (A0A087XE90), ENSPFOG00000009653.2 (A0A087XV93), ENSPFOG00000018270.2 (A0A087YK40)
  beta-D-fructose 1,6-bisphosphate = D-glyceraldehyde 3-phosphate + dihydroxyacetone phosphate [RHEA:14729]

Sub-pathway: D-glyceraldehyde 3-phosphate from glycerone phosphate
Step 1 of 1: triose-phosphate isomerase (EC 5.3.1.1); methylglyoxal synthase (EC 4.2.3.3). Genes: ENSPFOG00000009922.2 (A0A087XW28), ENSPFOG00000014538.2 (A0A087Y968)
  D-glyceraldehyde 3-phosphate = dihydroxyacetone phosphate [RHEA:18585]
  dihydroxyacetone phosphate = methylglyoxal + phosphate [RHEA:17937]

Sub-pathway: pyruvate from D-glyceraldehyde 3-phosphate
Step 1 of 5: glyceraldehyde-3-phosphate dehydrogenase (phosphorylating) (EC 1.2.1.12); glyceraldehyde-3-phosphate dehydrogenase (NAD(P)(+)) (phosphorylating) (EC 1.2.1.59). Genes: ENSPFOG00000018873.2 (A0A087YLT6)
  D-glyceraldehyde 3-phosphate + phosphate + NAD(+) = (2R)-3-phospho-glyceroyl phosphate + NADH + H(+) [RHEA:10300]
Step 1 of 5: glyceraldehyde-3-phosphate dehydrogenase (phosphorylating) (EC 1.2.1.12); glyceraldehyde-3-phosphate dehydrogenase (NAD(P)(+)) (phosphorylating) (EC 1.2.1.59). Genes: ENSPFOG00000008901.2 (A0A087XT39), ENSPFOG00000024059.1 (A0A096M2G8), A0A1D8EJ96
  D-glyceraldehyde 3-phosphate + phosphate + NAD(+) = (2R)-3-phospho-glyceroyl phosphate + NADH + H(+) [RHEA:10300]
  S-nitroso-L-cysteinyl-[GAPDH] + L-cysteinyl-[protein] = L-cysteinyl-[GAPDH] + S-nitroso-L-cysteinyl-[protein] [RHEA:66684]
Step 2 of 5: phosphoglycerate kinase (EC 2.7.2.3). Genes: ENSPFOG00000000005.2 (A0A087X2K2)
  (2R)-3-phosphoglycerate + ATP = (2R)-3-phospho-glyceroyl phosphate + ADP [RHEA:14801]
Step 4 of 5: phosphopyruvate hydratase (EC 4.2.1.11). Genes: ENSPFOG00000000231.1 (A0A087X387), ENSPFOG00000014263.1 (A0A087Y8K5), ENSPFOG00000016136.2 (A0A087YE23)
  (2R)-2-phosphoglycerate = phosphoenolpyruvate + H2O [RHEA:10164]
Step 5 of 5: pyruvate kinase (EC 2.7.1.40). Genes: ENSPFOG00000005647.1 (A0A087XII5), ENSPFOG00000012634.2 (A0A087Y455), ENSPFOG00000016648.2 (A0A087YFC9)
  pyruvate + ATP = phosphoenolpyruvate + ADP + H(+) [RHEA:18157]

Not placed at a step:
Other members. Genes: ENSPFOG00000009663.2 (A0A087XVR6), ENSPFOG00000014388.1 (A0A087Y923), ENSPFOG00000018220.2 (A0A087YJZ0)
